Organism: Oryza sativa Kitaake
Source: MapMan bin assignment (PLAZA 5.0)

Genes assigned to this bin (6):
OsKitaake07g189500, OsKitaake04g255600, OsKitaake07g189300, OsKitaake04g274200, OsKitaake07g189600, OsKitaake01g154800

MapMan bin: Solute transport > carrier-mediated transport > MFS superfamily > OCT family > organic cation transporter (OCT)
Identifier: 24.2.2.3.2
Parent bin: Solute transport > carrier-mediated transport > MFS superfamily > OCT family
